GMP biosynthesis in Venustampulla echinocandica

Class: Purine metabolism. Proteins placed by automatic annotation (unreviewed entries).

Sub-pathway: GMP from XMP (L-Gln route)
Step 1 of 1: GMP synthase (glutamine-hydrolyzing) (EC 6.3.5.2). Genes: BP5553_04811 (A0A370TPE6)
  XMP + L-glutamine + ATP + H2O = GMP + L-glutamate + AMP + diphosphate + 2 H(+) [RHEA:11680]
